One subsystem of EMBL GEMs Microbacterium sediminis YLB 01, a genome-scale metabolic model of Microbacterium sediminis YLB 01: 3 reactions and 6 genes.
The model file names no subsystems; reactions are grouped by the subsystem or pathway that their identifiers have in BiGG, VMH, KEGG or MetaCyc, so a group may be only a fragment of its pathway.

1. Pyruvate carboxylase, EC 6.4.1.1
   ATP + Bicarbonate + Pyruvate => ADP + H+ + Oxaloacetate + Phosphate  (cytosol)
   Genes: WP_067024338.1 or WP_067027953.1

2. Pyruvate dehydrogenase (dihydrolipoamide dehydrogenase) reversible, EC 1.8.1.4
   NAD+ + Dihydrolipoamide => H+ + NADH + Lipoamide  (cytosol)
   Genes: WP_067027137.1 or WP_067027961.1 or (WP_067025567.1 and WP_067025698.1)

3. Oxoglutarate dehydrogenase (lipoamide), EC 1.2.4.2
   2-Oxoglutarate + H+ + Lipoamide <=> CO2 + S Succinyldihydrolipoamide  (cytosol)

Subsystem: TCA cycle